One subsystem of AGORA2 Treponema medium ATCC 700293, a genome-scale metabolic model of Treponema medium ATCC 700293, version 2.01: 10 reactions and 6 genes.

reaction | equation | compartment | EC | gene rule | PMID
Amylomaltase (maltotriose) | Maltose + maltotriose → D-glucose + Maltotetraose | cytosol | 2.4.1.25 | HMPREF9195_RS04445 or HMPREF9195_RS05110 | -
Amylomaltase (maltotetraose) | Maltose + Maltotetraose → D-glucose + maltopentaose | cytosol | 2.4.1.25 | HMPREF9195_RS04445 or HMPREF9195_RS05110 | -
Amylomaltase (maltopentaose) | Maltose + maltopentaose → D-glucose + Maltohexaose | cytosol | 2.4.1.25 | HMPREF9195_RS05110 or HMPREF9195_RS04445 | -
Amylomaltase (maltohexaose) | Maltose + Maltohexaose → D-glucose + maltoheptaose | cytosol | 2.4.1.25 | HMPREF9195_RS05110 or HMPREF9195_RS04445 | -
beta-fructofuranosidase | H2O + Sucrose 6-phosphate → D-Fructose + D-Glucose 6-phosphate | cytosol | 3.2.1.26 | - | -
glycogen synthase (ADPGlc) | ADP alpha-D-glucoside(2-) → ADP + Glycogen + H+ | cytosol | 2.4.1.21 | HMPREF9195_RS00810 or HMPREF9195_RS10980 | -
glycogen phosphorylase | Glycogen + phosphate → D-Glucose 1-phosphate | cytosol | - | HMPREF9195_RS01775 | -
maltose-6-phosphate hydrolase | H2O + Maltose 6-phosphate → D-Glucose 6-phosphate + D-glucose | cytosol | 3.2.1.122 | - | -
trehalose-6-phosphate hydrolase | H2O + alpha,alpha-Trehalose 6-phosphate → D-Glucose 6-phosphate + D-glucose | cytosol | 3.2.1.93 | - | -
Alpha, Alpha-Trehalase | H2O + Trehalose → 2 D-glucose | cytosol | 3.2.1.28 | HMPREF9195_RS02870 | -

Genes: HMPREF9195_RS04445, HMPREF9195_RS05110, HMPREF9195_RS01775, HMPREF9195_RS00810, HMPREF9195_RS10980, HMPREF9195_RS02870

Subsystem: Starch and sucrose metabolism